# Lipid metabolism > glycerolipid metabolism > glycerolipid degradation > glycerol metabolism > glycerol kinase

Organism: Spirodela polyrhiza
Source: MapMan bin assignment (MapMan store resource 545)

Genes assigned to this bin (1):
- spipo0g0074700

Identifier: 5.2.10.3.2
Parent bin: Lipid metabolism > glycerolipid metabolism > glycerolipid degradation > glycerol metabolism
